A KEGG organism pathway
Organism: Lineus longissimus (bootlace worm) (Eukaryotes > Animals > other Protostomes > Ribbon worms)
Derived from the reference map by orthology, which does not show that the pathway is active here.

Reaction sequence 1:
1) Propanoyl-CoA => (S)-Methylmalonyl-CoA. ATP + Propanoyl-CoA + HCO3- <=> ADP + Orthophosphate + (S)-Methylmalonyl-CoA (R01859, EC 6.4.1.3). Catalysed by propionyl-CoA carboxylase alpha subunit: 135494819; propionyl-CoA carboxylase beta subunit: 135494498.
2) (S)-Methylmalonyl-CoA <=> (R)-Methylmalonyl-CoA. (R)-Methylmalonyl-CoA <=> (S)-Methylmalonyl-CoA (R02765, EC 5.1.99.1). Catalysed by methylmalonyl-CoA/ethylmalonyl-CoA epimerase: 135483517.
3) (R)-Methylmalonyl-CoA <=> Succinyl-CoA (R00833, EC 5.4.99.2). Catalysed by methylmalonyl-CoA mutase: 135500459.

Reaction sequence 2 (genes listed for only part of it):
1) Propanoyl-CoA <=> Propenoyl-CoA. Electron-transferring flavoprotein + Propanoyl-CoA <=> Reduced electron-transferring flavoprotein + Propenoyl-CoA (R04432, EC 1.3.8.1). Catalysed by butyryl-CoA dehydrogenase: 135483850.
2) Propenoyl-CoA <=> 3-Hydroxypropionyl-CoA. 3-Hydroxypropionyl-CoA <=> Propenoyl-CoA + H2O (R03045, EC 4.2.1.17). Catalysed by enoyl-CoA hydratase: 135493993; enoyl-CoA hydratase / long-chain 3-hydroxyacyl-CoA dehydrogenase: 135486866.
3) 3-Hydroxypropionyl-CoA => 3-Hydroxypropanoate. 3-Hydroxypropanoate + CoA <=> 3-Hydroxypropionyl-CoA + H2O (R03158, EC 3.1.2.4). Catalysed by 3-hydroxyisobutyryl-CoA hydrolase: 135498133.
4) 3-Hydroxypropanoate <=> 3-Oxopropanoate. Reaction R01608. No gene is listed for this step.
5) 3-Oxopropanoate => Acetyl-CoA. 3-Oxopropanoate + CoA + NAD+ <=> Acetyl-CoA + CO2 + NADH + H+ (R00705, EC 1.2.1.18, 1.2.1.27). Catalysed by malonate-semialdehyde dehydrogenase (acetylating) / methylmalonate-semialdehyde dehydrogenase: 135484540. Alternatively: 3-Oxopropanoate + CoA + NADP+ <=> Acetyl-CoA + CO2 + NADPH + H+ (R00706, EC 1.2.1.18). Catalysed by malonate-semialdehyde dehydrogenase (acetylating) / methylmalonate-semialdehyde dehydrogenase: 135484540.

Further reactions:
Propanoyl-CoA <=> Propionyladenylate. Propionyladenylate + CoA <=> AMP + Propanoyl-CoA (R00926, EC 6.2.1.17). Catalysed by propionyl-CoA synthetase: 135492319.
Propionyladenylate <=> Propanoate. ATP + Propanoate <=> Diphosphate + Propionyladenylate (R01354, EC 6.2.1.17). Catalysed by propionyl-CoA synthetase: 135492319.
Thiamin diphosphate + 2-Oxobutanoate => 2-(alpha-Hydroxypropyl)thiamine diphosphate. 2-Oxobutanoate + Thiamin diphosphate <=> 2-(alpha-Hydroxypropyl)thiamine diphosphate + CO2 (R10996, EC 1.2.4.4). Catalysed by 2-oxoisovalerate dehydrogenase E1 component subunit alpha: 135484676; 2-oxoisovalerate dehydrogenase E1 component subunit beta: 135488404.
2-(alpha-Hydroxypropyl)thiamine diphosphate + Enzyme N6-(lipoyl)lysine <=> Enzyme N6-(S-propyldihydrolipoyl)lysine + Thiamin diphosphate (R10997, EC 1.2.4.4). Catalysed by 2-oxoisovalerate dehydrogenase E1 component subunit alpha: 135484676; 2-oxoisovalerate dehydrogenase E1 component subunit beta: 135488404.
Enzyme N6-(S-propyldihydrolipoyl)lysine => Enzyme N6-(dihydrolipoyl)lysine + Propanoyl-CoA. Propanoyl-CoA + Enzyme N6-(dihydrolipoyl)lysine <=> CoA + Enzyme N6-(S-propyldihydrolipoyl)lysine (R10998, EC 2.3.1.168). Catalysed by 2-oxoisovalerate dehydrogenase E2 component (dihydrolipoyl transacylase): 135486610.
Enzyme N6-(dihydrolipoyl)lysine => Enzyme N6-(lipoyl)lysine. Enzyme N6-(dihydrolipoyl)lysine + NAD+ <=> Enzyme N6-(lipoyl)lysine + NADH + H+ (R07618, EC 1.8.1.4). Catalysed by dihydrolipoyl dehydrogenase: 135490629.
beta-Alanine <=> 3-Oxopropanoate. beta-Alanine + 2-Oxoglutarate <=> 3-Oxopropanoate + L-Glutamate (R00908, EC 2.6.1.19). Catalysed by 4-aminobutyrate aminotransferase / (S)-3-amino-2-methylpropionate transaminase: 135493161.
Acetyl-CoA => Malonyl-CoA. ATP + Acetyl-CoA + HCO3- <=> ADP + Orthophosphate + Malonyl-CoA (R00742, EC 6.4.1.2). Catalysed by acetyl-CoA carboxylase / biotin carboxylase 1: 135487588.
Malonyl-CoA => Acetyl-CoA. Malonyl-CoA <=> Acetyl-CoA + CO2 (R00233, EC 4.1.1.9). Catalysed by malonyl-CoA decarboxylase: 135488246.
(S)-Methylmalonyl-CoA => Propanoyl-CoA. (S)-Methylmalonyl-CoA <=> Propanoyl-CoA + CO2 (R00923, EC 4.1.1.-). Catalysed by ethylmalonyl-CoA/methylmalonyl-CoA decarboxylase: 135486321, 135487116.
(S)-Methylmalonate semialdehyde => Propanoyl-CoA. (S)-Methylmalonate semialdehyde + CoA + NAD+ <=> Propanoyl-CoA + CO2 + NADH + H+ (R00935, EC 1.2.1.27). Catalysed by malonate-semialdehyde dehydrogenase (acetylating) / methylmalonate-semialdehyde dehydrogenase: 135484540.
Succinate <=> Succinyl-CoA. GTP + Succinate + CoA <=> GDP + Orthophosphate + Succinyl-CoA (R00432, EC 6.2.1.4). Catalysed by succinyl-CoA synthetase alpha subunit: 135489146; succinyl-CoA synthetase beta subunit: 135490681, 135494226.
2-Hydroxybutanoic acid <=> 2-Oxobutanoate. 2-Hydroxybutanoic acid + NAD+ <=> 2-Oxobutanoate + NADH + H+ (R01000, EC 1.1.1.27). Catalysed by L-lactate dehydrogenase: 135487553.

Other genes on the map:
135485330: acetyl-coenzyme
135486034: acetyl-coenzyme
135482795: peroxisomal acyl-coenzyme
135485133: peroxisomal acyl-coenzyme
135502773: peroxisomal acyl-coenzyme

This pathway is Propanoate metabolism - Lineus longissimus (bootlace worm).
KEGG pathway llon00640
Class: Metabolism > Carbohydrate metabolism

Modules complete in this genome:
Propanoyl-CoA metabolism, propanoyl-CoA => succinyl-CoA (M00741)
